Organism: Solanum lycopersicum
Source: MapMan bin assignment (MapMan store resource 539)

FT-FD floral activator complex (5):
SFT Solyc02g061990 Solyc11g008650 SPGB LOC101249977

Regulatory protein (2):
- LOC101245336 (FT-interacting protein 1)
- LOC101262047 (FT-interacting protein 1)

Regulatory protein (1):
- LOC101255369 (myb family transcription factor IPN2)

FRI-C transcription effector complex (18):
Solyc04g064800 Solyc12g040250 Solyc03g117910 Solyc12g040280 Solyc12g040240 Solyc12g040210 Solyc12g040300 LOC101253870 Solyc09g055700 Solyc03g006350 Solyc12g040270 LOC101252640 Solyc03g117930 LOC101259016 LOC101250713 LOC101261830 Solyc04g064770 Solyc12g040340

Effector protein (6):
SP9D, Solyc01g009580, SFT, LOC101243675, Solyc01g009560, SP

MapMan bin: Plant reproduction > flowering > flowering modulation
Identifier: 28.1.3
Parent bin: Plant reproduction > flowering
Child terms with annotated genes: Plant reproduction > flowering > flowering modulation > FT-FD floral activator complex (5); Plant reproduction > flowering > flowering modulation > regulatory protein (FTIP) (2); Plant reproduction > flowering > flowering modulation > regulatory protein (FE) (1); Plant reproduction > flowering > flowering modulation > FRI-C transcription effector complex (18); Plant reproduction > flowering > flowering modulation > effector protein (TFL/BFT/CEN) (6)
